L-serine biosynthesis in Flavobacterium sediminis

Class: Amino-acid biosynthesis. Proteins placed by automatic annotation (unreviewed entries).

Sub-pathway: L-serine from 3-phospho-D-glycerate
Step 2 of 3: phosphoserine transaminase (EC 2.6.1.52). Genes: serC (DI487_11845, A0A2U8QWP9)
  O-phospho-L-serine + 2-oxoglutarate = 3-phosphooxypyruvate + L-glutamate [RHEA:14329]
  4-(phosphooxy)-L-threonine + 2-oxoglutarate = (R)-3-hydroxy-2-oxo-4-phosphooxybutanoate + L-glutamate [RHEA:16573]
Step 3 of 3: phosphoserine phosphatase (EC 3.1.3.3). Genes: serB (DI487_14450, A0A2U8QXZ0)
  O-phospho-D-serine + H2O = D-serine + phosphate [RHEA:24873]
  O-phospho-L-serine + H2O = L-serine + phosphate [RHEA:21208]
